Carbohydrate metabolism > nucleotide sugar biosynthesis > UDP-L-arabinose biosynthesis
Eragrostis curvula, MapMan bin assignment (PLAZA 5.0)

Identifier: 3.13.7
Parent bin: Carbohydrate metabolism > nucleotide sugar biosynthesis
Child terms with annotated genes: Carbohydrate metabolism > nucleotide sugar biosynthesis > UDP-L-arabinose biosynthesis > UDP-D-xylose 4-epimerase (5); Carbohydrate metabolism > nucleotide sugar biosynthesis > UDP-L-arabinose biosynthesis > salvage biosynthesis (2); Carbohydrate metabolism > nucleotide sugar biosynthesis > UDP-L-arabinose biosynthesis > UDP-L-arabinose mutase (5)

Carbohydrate metabolism > nucleotide sugar biosynthesis > UDP-L-arabinose biosynthesis > UDP-D-xylose 4-epimerase (5):
EJB05_09988, EJB05_14547, EJB05_38314, EJB05_57072, EJB05_14583

Carbohydrate metabolism > nucleotide sugar biosynthesis > UDP-L-arabinose biosynthesis > salvage biosynthesis (2):
EJB05_25288, EJB05_41081

Carbohydrate metabolism > nucleotide sugar biosynthesis > UDP-L-arabinose biosynthesis > UDP-L-arabinose mutase (5):
EJB05_05754, EJB05_11404, EJB05_16880, EJB05_39997, EJB05_54502
